Pathway: Pertussis - Sphaerotilus microaerophilus
KEGG pathway smio05133
Organism: Sphaerotilus microaerophilus (Prokaryotes > Bacteria > Betaproteobacteria > Sphaerotilus)
Genes are placed on KEGG's reference pathway by orthology. The organism may not use every step.
Class: Human Diseases > Infectious disease: bacterial

Genes
CATMQ487_21940: outer membrane protein [K12340]
cyaE (CATMQ487_50200): (GenBank) protein CyaE [K12340]
